Vesicle trafficking > endocytic trafficking > ESCRT-mediated sorting > ESCRT-I complex > component VPS23
Triticum aestivum, MapMan bin assignment (PLAZA 5.0)

Identifier: 22.4.1.1.1
Parent bin: Vesicle trafficking > endocytic trafficking > ESCRT-mediated sorting > ESCRT-I complex

Genes assigned to this bin (3):
- LOC123113054 (protein ELC-like)
- LOC123122574 (protein ELC)
- LOC123104765 (protein ELC-like)
